Organism: Secale cereale
Source: MapMan bin assignment (PLAZA 5.0)

Genes assigned to this bin (4):
GWHGASIY025415, GWHGASIY032719, GWHGASIY033247, GWHGASIY043267

MapMan bin: Multi-process regulation > Programmed Cell Death (PCD) system > vacuole-mediated cell death > cysteine protease (XCP)
Identifier: 27.2.4.4
Parent bin: Multi-process regulation > Programmed Cell Death (PCD) system > vacuole-mediated cell death
